Cellular respiration > pyruvate oxidation > mitochondrial pyruvate dehydrogenase complex > component E1 heterodimer
Utricularia gibba, MapMan bin assignment (PLAZA 5.0)

Identifier: 2.2.1.1
Parent bin: Cellular respiration > pyruvate oxidation > mitochondrial pyruvate dehydrogenase complex
Child terms with annotated genes: Cellular respiration > pyruvate oxidation > mitochondrial pyruvate dehydrogenase complex > component E1 heterodimer > subunit alpha (1); Cellular respiration > pyruvate oxidation > mitochondrial pyruvate dehydrogenase complex > component E1 heterodimer > subunit beta (2)

Cellular respiration > pyruvate oxidation > mitochondrial pyruvate dehydrogenase complex > component E1 heterodimer > subunit alpha (1):
unitig_21.g20413

Cellular respiration > pyruvate oxidation > mitochondrial pyruvate dehydrogenase complex > component E1 heterodimer > subunit beta (2):
unitig_61.g26376, unitig_26.g9292
